EMBL GEMs Caedibacter varicaedens: Cysteine Metabolism
Organism: Caedibacter varicaedens
7 reactions and 6 genes.
The model file names no subsystems; reactions are grouped by the subsystem or pathway that their identifiers have in BiGG, VMH, KEGG or MetaCyc, so a group may be only a fragment of its pathway.

1. Alanyl aminopeptidase (cys-gly) (AMPTASECG), EC 3.4.13.18
   Cys-Gly + H2O → L-Cysteine + Glycine  (cytosol)
   Genes: WP_062141008.1 or WP_062141511.1

2. Cysteine desulfurase (CYSDSF)
   L-Cysteine → L-Alanine + Sulfur  (cytosol)
   Genes: WP_062141511.1

3. Sulfate adenyltransferase (SADT2), EC 2.7.7.4
   ATP + GTP + H2O + Sulfate → Adenosine 5'-phosphosulfate + GDP + Phosphate + Diphosphate  (cytosol)
   Genes: WP_062139723.1

4. Adenylyl-sulfate kinase (ADSK), EC 2.7.1.25
   Adenosine 5'-phosphosulfate + ATP → ADP + H+ + 3'-Phosphoadenylyl sulfate  (cytosol)

5. Phosphoadenylyl-sulfate reductase (thioredoxin) (PAPSR), EC 1.8.4.8
   3'-Phosphoadenylyl sulfate + Reduced thioredoxin → 2 H+ + Adenosine 3',5'-bisphosphate + Sulfite + Oxidized thioredoxin  (cytosol)
   Genes: WP_062141275.1

6. 3',5'-bisphosphate nucleotidase (BPNT), EC 3.1.3.7
   H2O + Adenosine 3',5'-bisphosphate → AMP + Phosphate  (cytosol)
   Genes: WP_062139600.1

7. Phosphoadenylyl-sulfate reductase (glutaredoxin) (PAPSR2), EC 1.8.4.8
   Glutaredoxin (reduced) + 3'-Phosphoadenylyl sulfate → Glutaredoxin (oxidized) + 2 H+ + Adenosine 3',5'-bisphosphate + Sulfite  (cytosol)
   Genes: WP_062139269.1